# Carbohydrate metabolism > starch metabolism > degradation > hydrolysis and phosphorolysis

Organism: Carica papaya
Source: MapMan bin assignment (PLAZA 5.0)

Carbohydrate metabolism > starch metabolism > degradation > hydrolysis and phosphorolysis > amylase activities (9):
- Cpa.g.sc12.148
- Cpa.g.sc14.168
- Cpa.g.sc16.112
- Cpa.g.sc18.253
- Cpa.g.sc26.242
- Cpa.g.sc49.17
- Cpa.g.sc49.22
- Cpa.g.sc5.271
- Cpa.g.sc59.40

Carbohydrate metabolism > starch metabolism > degradation > hydrolysis and phosphorolysis > starch-debranching activities (3):
- Cpa.g.sc36.185
- Cpa.g.sc53.156
- Cpa.g.sc53.158

Carbohydrate metabolism > starch metabolism > degradation > hydrolysis and phosphorolysis > plastidial glucanotransferase (DPE1) (1):
Cpa.g.sc196.11

Carbohydrate metabolism > starch metabolism > degradation > hydrolysis and phosphorolysis > plastidial alpha-glucan phosphorylase (1):
Cpa.g.sc14.158

Identifier: 3.2.3.3
Parent bin: Carbohydrate metabolism > starch metabolism > degradation
Child terms with annotated genes: Carbohydrate metabolism > starch metabolism > degradation > hydrolysis and phosphorolysis > amylase activities (9); Carbohydrate metabolism > starch metabolism > degradation > hydrolysis and phosphorolysis > starch-debranching activities (3); Carbohydrate metabolism > starch metabolism > degradation > hydrolysis and phosphorolysis > plastidial glucanotransferase (DPE1) (1); Carbohydrate metabolism > starch metabolism > degradation > hydrolysis and phosphorolysis > plastidial alpha-glucan phosphorylase (1)
